Organism: Solanum lycopersicum
Source: MapMan bin assignment (PLAZA 5.0)

Genes assigned to this bin (3):
- LOC101262767 (thiosulfate sulfurtransferase 18)
- LOC101266732 (protein HIGH ARSENIC CONTENT 1, mitochondrial)
- LOC101247880 (thiosulfate sulfurtransferase 16, chloroplastic)

MapMan bin: External stimuli response > toxic compounds > arsenic > arsenate reductase (HAC)
Identifier: 26.7.2.2
Parent bin: External stimuli response > toxic compounds > arsenic
